A KEGG organism pathway
Organism: Nonomuraea coxensis (Prokaryotes > Bacteria > Actinomycetota > Nonomuraea)
Genes are placed on KEGG's reference pathway by orthology. The organism may not use every step.

Reactions
Chorismate <=> Isochorismate (R01717, EC 5.4.4.2). Catalysed by menaquinone-specific isochorismate synthase: dhbC (Nocox_25825).
2,3-Dihydroxybenzoate => Enterochelin. 6 ATP + 3 2,3-Dihydroxybenzoate + 3 L-Serine <=> Enterochelin + 6 AMP + 6 Diphosphate (R07644, EC 6.3.2.14). Catalysed by enterobactin synthetase component D / holo-[acyl-carrier protein] synthase: npt (Nocox_25620).

The pathway described above: Biosynthesis of siderophore group nonribosomal peptides - Nonomuraea coxensis
KEGG pathway ncx01053
Class: Metabolism > Metabolism of terpenoids and polyketides
